Organism: Oryza sativa Japonica Group
Source: MapMan bin assignment (MapMan store resource 541)

Genes assigned to this bin (1):
- LOC107275673 (DNA replication licensing factor MCM4-like)

MapMan bin: Cell division > DNA replication > preinitiation > MCM replicative DNA helicase complex > component MCM4
Identifier: 13.1.1.2.3
Parent bin: Cell division > DNA replication > preinitiation > MCM replicative DNA helicase complex
